A KEGG organism pathway
Organism: Lutra lutra (Eurasian river otter) (Eukaryotes > Animals > Mammals > Carnivora)
Projected from a reference pathway through KEGG orthologs, so not all of it need apply to this organism.

Interactions and regulation (reference wiring, genes placed by orthology):
LAMA1/LAMA2 binds DAG1.
DAG1 binds DAG1.
SSPN binds the complex of SGCD + SGCG/SGCZ + SGCB + SGCA/SGCE.
The complex of SGCD + SGCG/SGCZ + SGCB + SGCA/SGCE binds DAG1.
DMD binds DAG1.
CAV3 binds NOS1.
NOS1 binds the complex of SNTA1/SNTB2/SNTB1 + DTNA + DMD.
Calcium cation activates RYR2.
CDH2 binds CDH2.
CTNNB1 activates TCF7 group (TCF7, TCF7L1, TCF7L2, LEF1).
JUP/125082256 [JUP] activates TCF7 group.
DSC2 has lost its interaction with DSC2.
DSG2 has lost its interaction with DSG2.
DSC2 has lost its interaction with DSG2.
GJA1/125091738 [GJA1] binds GJA1/125091738 [GJA1].
DSG2 has lost its interaction with DSC2.

Genes:
CTNNB1 (125106092): catenin beta 1 [K02105]
TCF7 (125099902): transcription factor 7 isoform X1 [K02620]
TCF7L1 (125108462): transcription factor 7-like 1 isoform X1 [K04490]
TCF7L2 (125084325): transcription factor 7-like 2 isoform X1 [K04491]
LEF1 (125093264): lymphoid enhancer-binding factor 1 isoform X1 [K04492]
CACNA1C (125107204): voltage-dependent calcium channel L type alpha-1C [K04850]
CACNA1D (125078710): voltage-dependent calcium channel L type alpha-1D [K04851]
CACNA1F (125091668): voltage-dependent calcium channel L type alpha-1F [K04853]
CACNA1S (125086002): voltage-dependent calcium channel L type alpha-1S [K04857]
CACNA2D1 (125080441): voltage-dependent calcium channel alpha-2/delta-1 [K04858]
CACNA2D2 (125079576): voltage-dependent calcium channel alpha-2/delta-2 [K04859]
CACNA2D3 (125078684): voltage-dependent calcium channel alpha-2/delta-3 [K04860]
CACNA2D4 (125107606): voltage-dependent calcium channel alpha-2/delta-4 [K04861]
CACNB1 (125087304): voltage-dependent calcium channel beta-1 [K04862]
CACNB2 (125107988): voltage-dependent calcium channel beta-2 [K04863]
CACNB3 (125106493): voltage-dependent calcium channel beta-3 [K04864]
CACNB4 (125095828): voltage-dependent calcium channel beta-4 [K04865]
CACNG1 (125087691): voltage-dependent calcium channel gamma-1 [K04866]
CACNG2 (125107510): voltage-dependent calcium channel gamma-2 [K04867]
CACNG3 (125090859): voltage-dependent calcium channel gamma-3 [K04868]
CACNG4 (125087690): voltage-dependent calcium channel gamma-4 [K04869]
CACNG5 (125088144): voltage-dependent calcium channel gamma-5 [K04870]
CACNG6 (125089771): voltage-dependent calcium channel gamma-6 [K04871]
CACNG7 (125089960): voltage-dependent calcium channel gamma-7 [K04872]
CACNG8 (125089993): voltage-dependent calcium channel gamma-8 [K04873]
RYR2 (125084581): ryanodine receptor 2 [K04962]
LAMA1 (125082438): laminin, alpha 1/2 [K05637]
LAMA2 (125101767): laminin, alpha 1/2 [K05637]
CTNNA3 (125084481): catenin alpha-3 isoform X1 [K05691]
CTNNA1 (125100014): catenin alpha-1 [K05691]
CTNNA2 (125109190): catenin alpha-2 isoform X1 [K05691]
ACTG1 (125087003): actin, cytoplasmic 2 [K05692]
ACTB (125090635): actin, cytoplasmic 1 [K05692]
125092924: actin, cytoplasmic 2-like [K05692]
125093566: actin, cytoplasmic 2-like [K05692]
125102727: actin, cytoplasmic 2-like [K05692]
ITGB1 (125106516): integrin beta-1 isoform X1 [K05719]
SLC8A2 (125089891): sodium\/calcium exchanger 2 [K05849]
SLC8A3 (125105265): sodium\/calcium exchanger 3 isoform X1 [K05849]
SLC8A1 (125109196): LOW QUALITY PROTEIN: sodium\/calcium exchanger 1-like [K05849]
ATP2A2 (125082008): sarcoplasmic/endoplasmic reticulum calcium ATPase 2 [K05853; EC 7.2.2.10]
ATP2A3 (125086958): sarcoplasmic/endoplasmic reticulum calcium ATPase 3 isoform X1 [K05853; EC 7.2.2.10]
ATP2A1 (125090153): sarcoplasmic/endoplasmic reticulum calcium ATPase 1 isoform X1 [K05853; EC 7.2.2.10]
125107381: LOW QUALITY PROTEIN: sarcoplasmic/endoplasmic reticulum calcium ATPase 3-like [K05853; EC 7.2.2.10]
DAG1 (125080128): dystroglycan 1 [K06265]
ITGA2B (125088045): integrin alpha-IIb-like [K06476]
ITGA1 (125099644): LOW QUALITY PROTEIN: integrin alpha-1-like [K06480]
ITGA2 (125100104): integrin alpha-2 [K06481]
ITGA3 (125087601): integrin alpha-3 [K06482]
ITGA4 (125095810): integrin alpha-4 [K06483]
ITGA5 (125106595): integrin alpha-5 [K06484]
ITGA6 (125095729): integrin alpha-6 isoform X1 [K06485]
125094948: LOW QUALITY PROTEIN: integrin alpha-V-like [K06487]
125095857: integrin alpha-V [K06487]
ITGB3 (125087241): integrin beta-3 [K06493]
ITGB4 (125087146): integrin beta-4 isoform X1 [K06525]
ITGA7 (125106761): integrin alpha-7 isoform X1 [K06583]
ITGA8 (125107407): integrin alpha 8 [K06584]
ITGA9 (125106522): integrin alpha 9 [K06585]
ITGA10 (125097111): integrin alpha 10 [K06586]
ITGA11 (125105223): integrin alpha 11 [K06587]
ITGB5 (125103094): integrin beta-5 isoform X1 [K06588]
ITGB6 (125095459): integrin beta-6 isoform X1 [K06589]
ITGB7 (125107565): integrin beta-7 isoform X1 [K06590]
ITGB8 (125081023): integrin beta-8 isoform X1 [K06591]
CDH2 (125082138): cadherin-2 [K06736]
125091738: LOW QUALITY PROTEIN: gap junction alpha-1 protein-like [K07372]
GJA1 (125102792): gap junction alpha-1 protein [K07372]
DSG2 (125082152): desmoglein-2-like [K07597]
DSC2 (125082414): desmocollin-2-like isoform X1 [K07601]
DES (125095395): desmin [K07610]
125082256: LOW QUALITY PROTEIN: junction plakoglobin-like [K10056]
JUP (125087544): junction plakoglobin [K10056]
DMD (125091783): LOW QUALITY PROTEIN: dystrophin-like [K10366]
DSP (125102303): desmoplakin isoform X1 [K10381]
SGCD (125099948): delta-sarcoglycan [K12563]
SGCG (125096185): gamma-sarcoglycan [K12564]
SGCA (125087849): alpha-sarcoglycan [K12565]
SGCB (125093715): beta-sarcoglycan [K12566]
EMD (125091323): emerin [K12569]
LMNA (125086167): prelamin-A/C [K12641]
PKP2 (125106687): plakophilin-2 [K12642]
CAV3 (125109265): caveolin-3 [K12959]
NOS1 (125082424): LOW QUALITY PROTEIN: nitric oxide synthase, brain-like [K13240; EC 1.14.13.39]
ACTN3 (125079171): alpha-actinin-3 [K21073]
ACTN2 (125084478): alpha-actinin-2 [K21073]
SSPN (125106666): sarcospan [K22194]
SNTA1 (125109442): alpha-syntrophin [K24063]
SNTB2 (125089128): beta-syntrophin [K24064]
SNTB1 (125097509): beta-syntrophin [K24064]
DTNA (125081703): dystrobrevin alpha [K26998]
SGCE (125081241): epsilon-sarcoglycan [K27061]
SGCZ (125091872): zeta-sarcoglycan [K27062]

This pathway is Arrhythmogenic right ventricular cardiomyopathy - Lutra lutra (Eurasian river otter).
KEGG pathway llv05412
Class: Human Diseases > Cardiovascular disease
